Organism: Danio rerio

Inferred computationally, by protein orthology, from the curated human pathway; names of forms and residue numbers follow that pathway's proteins.

Steps in order:

1. GRB2:SOS1 complex binds phosphorylated ERBB4:ERBB2 heterodimers
Reaction: Phosphorylated ERBB2:ERBB4 heterodimers [plasma membrane] + GRB2-1:SOS1 [cytosol] → NRGs/EGFLs:p-ERBB4:p-ERBB2:GRB2:SOS1 [plasma membrane]
Where:
  Phosphorylated ERBB2:ERBB4 heterodimers = any of Phosphorylated ERBB2:ERBB4cyt1 heterodimers, Phosphorylated ERBB2:ERBB4cyt2 heterodimers
  Phosphorylated ERBB2:ERBB4cyt1 heterodimers = any of NRGs/EGFLs:p-ERBB4cyt1:p-6Y-ERBB2, NRGs/EGFLs:p-ERBB4cyt1:p-7Y-ERBB2
  NRGs/EGFLs:p-ERBB4cyt1:p-6Y-ERBB2 = complex of NRGs/EGF-like ligands:p-ERBB4cyt1, p-6Y-ERBB2 (erbb2)
  NRGs/EGF-like ligands:p-ERBB4cyt1 = complex of NRGs/EGF-like ligands, p-ERBB4cyt1
  NRGs/EGF-like ligands = any of EGF-like growth factors, NRG1/2/3/4
  EGF-like growth factors = any of BTC(32-111), hbegfa(63-148)
  NRG1/2/3/4 = any of NRG1, nrg2b, NRG3
  p-ERBB4cyt1 = any of p-Y1056,Y1188,Y1242-ERBB4 JM-A CYT-1 isoform (erbb4a), p-Y1046,Y1178,Y1232-ERBB4 JM-B CYT-1 isoform (erbb4a)
  p-Y1056,Y1188,Y1242-ERBB4 JM-A CYT-1 isoform (erbb4a): with O4'-phospho-L-tyrosine at 1056, O4'-phospho-L-tyrosine at 1188, O4'-phospho-L-tyrosine at 1242
  p-Y1046,Y1178,Y1232-ERBB4 JM-B CYT-1 isoform (erbb4a): with O4'-phospho-L-tyrosine at 1046, O4'-phospho-L-tyrosine at 1178, O4'-phospho-L-tyrosine at 1232
  p-6Y-ERBB2 (erbb2): with O4'-phospho-L-tyrosine at 1023, O4'-phospho-L-tyrosine at 1139, O4'-phospho-L-tyrosine at 1196, O4'-phospho-L-tyrosine at 1221, O4'-phospho-L-tyrosine at 1222, O4'-phospho-L-tyrosine at 1248
  NRGs/EGFLs:p-ERBB4cyt1:p-7Y-ERBB2 = complex of p-7Y-ERBB2 (erbb2), NRGs/EGF-like ligands:p-ERBB4cyt1
  p-7Y-ERBB2 (erbb2): with O4'-phospho-L-tyrosine at 1023, O4'-phospho-L-tyrosine at 1139, O4'-phospho-L-tyrosine at 1196, O4'-phospho-L-tyrosine at 1221, O4'-phospho-L-tyrosine at 1222, O4'-phospho-L-tyrosine at 1248, O4'-phospho-L-tyrosine at 877
  Phosphorylated ERBB2:ERBB4cyt2 heterodimers = any of NRGs/EGFLs:p-ERBB4cyt2:p-6Y-ERBB2, NRGs/EGFLs:p-ERBB4cyt2:p-7Y-ERBB2
  NRGs/EGFLs:p-ERBB4cyt2:p-6Y-ERBB2 = complex of NRGs/EGF-like ligands:p-ERBB4cyt2, p-6Y-ERBB2 (erbb2)
  NRGs/EGF-like ligands:p-ERBB4cyt2 = complex of NRGs/EGF-like ligands, p-Y1172,Y1226-ERBB4 JM-A CYT-2 isoform (erbb4a)
  p-Y1172,Y1226-ERBB4 JM-A CYT-2 isoform (erbb4a): with O4'-phospho-L-tyrosine at 1172, O4'-phospho-L-tyrosine at 1226
  NRGs/EGFLs:p-ERBB4cyt2:p-7Y-ERBB2 = complex of p-7Y-ERBB2 (erbb2), NRGs/EGF-like ligands:p-ERBB4cyt2
  GRB2-1:SOS1 = complex of Homologues of GRB2-1, SOS1
  Homologues of GRB2-1 = any of grb2a, grb2b
  NRGs/EGFLs:p-ERBB4:p-ERBB2:GRB2:SOS1 = complex of Phosphorylated ERBB2:ERBB4 heterodimers, GRB2-1:SOS1
PMID: 8622888
Follows, from another pathway: Trans-autophosphorylation of p-Y877-ERBB2 heterodimers; Trans-autophosphorylation of ERBB2 heterodimers
Followed by: step 2
Leads on, in another pathway, to: RAS GEFs promote RAS nucleotide exchange

2. RAS guanyl nucleotide exchange mediated by SOS1 bound to GRB2 in complex with phosphorylated ERBB4:ERBB2 heterodimers
Reaction: p21 RAS:GDP [plasma membrane] + GTP [cytosol] → GDP [cytosol] + p21 RAS:GTP [plasma membrane]
Enzyme or catalyst: NRGs/EGFLs:p-ERBB4:p-ERBB2:GRB2:SOS1 [plasma membrane], guanyl-nucleotide exchange factor activity
Where:
  p21 RAS:GDP = complex of mature p21 RAS, GDP
  mature p21 RAS = any of S-Farn-Me-PalmS KRAS4A, S-Farn-Me PalmS NRAS (nras), S-Farn-Me-2xPalmS HRAS (hrasb)
  S-Farn-Me-PalmS KRAS4A: with S-farnesyl-L-cysteine methyl ester at 186, S-palmitoyl-L-cysteine at 180
  S-Farn-Me PalmS NRAS (nras): with S-farnesyl-L-cysteine methyl ester at 186, S-palmitoyl-L-cysteine at 181
  S-Farn-Me-2xPalmS HRAS (hrasb): with S-farnesyl-L-cysteine methyl ester at 186, S-palmitoyl-L-cysteine at 181, S-palmitoyl-L-cysteine at 184
  p21 RAS:GTP = complex of mature p21 RAS, GTP
PMID: 8622888

Members (13): A0A0R4INZ6, E7FCS5, erbb2, erbb4a, grb2a, grb2b, hbegfa, hrasb, kras, nras, nrg1, nrg2b, sos1

These steps make up the pathway: GRB2 events in ERBB2 signaling
Reactome R-DRE-1963640

Parent pathway: Signaling by ERBB2